Urea cycle in Haloarcula japonica DSM 6131

Class: Nitrogen metabolism. Proteins placed by automatic annotation (unreviewed entries).

Sub-pathway: L-ornithine and urea from L-arginine
Step 1 of 1: arginase (EC 3.5.3.1). Genes: C444_12297 (M0L7J7), C444_11982 (M0LAS3)
  L-arginine + H2O = urea + L-ornithine [RHEA:20569]
